# Biosynthesis of various other secondary metabolites - Pseudomonas koreensis
KEGG pathway pkr00997
Organism: Pseudomonas koreensis (Prokaryotes > Bacteria > other Gammaproteobacteria > Pseudomonas)
Derived from the reference map by orthology, which does not show that the pathway is active here.
Class: Metabolism > Biosynthesis of other secondary metabolites

Reactions:
N6-Hydroxy-L-lysine => N6-Acetyl-N6-hydroxy-L-lysine. Acetyl-CoA + N6-Hydroxy-L-lysine <=> CoA + N6-Acetyl-N6-hydroxy-L-lysine (R03168, EC 2.3.1.102). Catalysed by acetyl CoA:N6-hydroxylysine acetyl transferase: AYO71_21525.
O-Phospho-L-serine => N-[(2S)-2-Amino-2-carboxyethyl]-L-glutamate. O-Phospho-L-serine + L-Glutamate <=> N-[(2S)-2-Amino-2-carboxyethyl]-L-glutamate + Orthophosphate (R11705, EC 2.5.1.140). Catalysed by N-(2-amino-2-carboxyethyl)-L-glutamate synthase: AYO71_04370.
